# Other glycan degradation - Paenibacillus lycopersici
KEGG pathway plyc00511
Organism: Paenibacillus lycopersici (Prokaryotes > Bacteria > Bacilli > Paenibacillus)
The steps and any description are KEGG's general ones. This genome's genes are matched to them by orthology.
Class: Metabolism > Glycan biosynthesis and metabolism

## Genes
GXP70_03870: DUF4981 domain-containing protein [K01190; EC 3.2.1.23]
GXP70_07025: DUF4981 domain-containing protein [K01190; EC 3.2.1.23]
GXP70_25010: DUF4981 domain-containing protein [K12111; EC 3.2.1.23]
GXP70_02665: alpha-mannosidase [K01191; EC 3.2.1.24]
GXP70_06620: alpha-mannosidase [K01191; EC 3.2.1.24]
GXP70_14990: alpha-mannosidase [K01191; EC 3.2.1.24]
GXP70_22710: alpha-mannosidase [K01191; EC 3.2.1.24]
GXP70_29155: alpha-mannosidase [K01191; EC 3.2.1.24]
GXP70_00290: alpha-L-fucosidase [K01206; EC 3.2.1.51]
GXP70_01935: alpha-L-fucosidase [K01206; EC 3.2.1.51]
GXP70_06595: alpha-L-fucosidase [K01206; EC 3.2.1.51]
GXP70_06630: alpha-L-fucosidase [K01206; EC 3.2.1.51]
GXP70_17115: glycoside hydrolase family 95 protein [K15923; EC 3.2.1.51]
